alpha-Linolenic acid metabolism in unclassified Ruminococcaceae (metagenomic species pangenome msp_0095)
Subsystem of Gut microbiome atlas model msp_0095, a genome-scale metabolic model of unclassified Ruminococcaceae (metagenomic species pangenome msp_0095). It holds 6 reactions.
The model file names no subsystems; reactions are grouped by the subsystem or pathway that their identifiers have in BiGG, VMH, KEGG or MetaCyc, so a group may be only a fragment of its pathway.

- H2O + trans-2-Enoyl-OPC8-CoA => 3-Hydroxy-OPC8-CoA in the cytosol. rxn07679 (EC 4.2.1.17, 4.2.1.74), no gene assigned.
- NADH + H+ + 3-Oxo-OPC8-CoA => NAD + 3-Hydroxy-OPC8-CoA in the cytosol. rxn07680 (EC 1.1.1.35, 1.1.1.211), no gene assigned.
- H2O + trans-2-Enoyl-OPC6-CoA => 3-Hydroxy-OPC6-CoA in the cytosol. rxn07683 (EC 4.2.1.17, 4.2.1.74), no gene assigned.
- NADH + H+ + 3-Oxo-OPC6-CoA => NAD + 3-Hydroxy-OPC6-CoA in the cytosol. rxn07684 (EC 1.1.1.35, 1.1.1.211), no gene assigned.
- H2O + trans-2-Enoyl-OPC4-CoA => 3-Hydroxy-OPC4-CoA in the cytosol. rxn07687 (EC 4.2.1.17, 4.2.1.74), no gene assigned.
- NADH + H+ + 3-Oxo-OPC4-CoA => NAD + 3-Hydroxy-OPC4-CoA in the cytosol. rxn07688 (EC 1.1.1.35, 1.1.1.211), no gene assigned.